Organism: Pukyongiella litopenaei SH-1, genome GCF_003008555.2 (Alphaproteobacteria); 17 of 23 orthologous groups of one pathway present.

- AroG2, 3-deoxy-D-arabino-heptulosonate 7-phosphate (DAHP) synthase (COG3200; EC 2.5.1.54): C6Y53_RS01105 (WP_106470756.1, 458 aa)
  D-erythrose 4-phosphate + phosphoenolpyruvate + H2O = 7-phospho-2-dehydro-3-deoxy-D-arabino-heptonate + phosphate
- AroB, 3-dehydroquinate synthetase (COG0337; EC 4.2.3.4): C6Y53_RS16685 (WP_106473475.1, 369 aa)
  7-phospho-2-dehydro-3-deoxy-D-arabino-heptonate = 3-dehydroquinate + phosphate
- AroQ, 3-dehydroquinate dehydratase (COG0757; EC 4.2.1.10): C6Y53_RS18585 (WP_106473784.1, 148 aa)
  3-dehydroquinate = 3-dehydroshikimate + H2O
- AroE, Shikimate 5-dehydrogenase (COG0169; EC 1.1.1.25): C6Y53_RS09180 (WP_106472160.1, 276 aa), C6Y53_RS16115 (WP_106473374.1, 267 aa)
  shikimate + NADP(+) = 3-dehydroshikimate + NADPH + H(+)
- AroK, Shikimate kinase (COG0703; EC 2.7.1.71): C6Y53_RS16680 (WP_244614860.1, 172 aa)
  shikimate + ATP = 3-phosphoshikimate + ADP + H(+)
- AroA, 5-enolpyruvylshikimate-3-phosphate synthase (COG0128; EC 2.5.1.19): C6Y53_RS10960 (WP_106472472.1, 450 aa)
  3-phosphoshikimate + phosphoenolpyruvate = 5-O-(1-carboxyvinyl)-3-phosphoshikimate + phosphate
- AroC, Chorismate synthase (COG0082; EC 4.2.3.5): C6Y53_RS11815 (WP_106472606.1, 367 aa)
  5-O-(1-carboxyvinyl)-3-phosphoshikimate = chorismate + phosphate
- PheA, Chorismate mutase (COG1605; EC 5.4.99.5): C6Y53_RS03210 (WP_106473938.1, 101 aa), C6Y53_RS03500 (WP_106471156.1, 101 aa)
  chorismate = prephenate
- PheA2, Prephenate dehydratase (COG0077; EC 4.2.1.51): C6Y53_RS08580 (WP_106472056.1, 277 aa)
  prephenate + H(+) = 3-phenylpyruvate + CO2 + H2O
- TyrA, Prephenate dehydrogenase (COG0287; EC 1.3.1.12): C6Y53_RS03775 (WP_106471204.1, 307 aa)
  prephenate + NAD(+) = 3-(4-hydroxyphenyl)pyruvate + CO2 + NADH
- TrpE, Anthranilate/para-aminobenzoate synthases component I (COG0147): C6Y53_RS16090 (WP_106473370.1, 724 aa)
- PabA, Anthranilate/para-aminobenzoate synthase component II (glutamine amidotransferase) (COG0512): C6Y53_RS16090 (WP_106473370.1, 724 aa)
- TrpD, Anthranilate phosphoribosyltransferase glycosyltransferase domain (COG0547; EC 2.4.2.18): C6Y53_RS17230 (WP_106473567.1, 340 aa)
  N-(5-phospho-beta-D-ribosyl)anthranilate + diphosphate = 5-phospho-alpha-D-ribose 1-diphosphate + anthranilate
- TrpF, Phosphoribosylanthranilate isomerase (COG0135; EC 5.3.1.24): C6Y53_RS01805 (WP_106470871.1, 214 aa)
  N-(5-phospho-beta-D-ribosyl)anthranilate = 1-(2-carboxyphenylamino)-1-deoxy-D-ribulose 5-phosphate
- TrpC, Indole-3-glycerol phosphate synthase (COG0134; EC 4.1.1.48): C6Y53_RS17225 (WP_244614868.1, 310 aa), C6Y53_RS19745 (WP_149615680.1, 278 aa)
  1-(2-carboxyphenylamino)-1-deoxy-D-ribulose 5-phosphate + H(+) = (1S,2R)-1-C-(indol-3-yl)glycerol 3-phosphate + CO2 + H2O
- TrpA, Tryptophan synthase alpha chain (COG0159; EC 4.2.1.20): C6Y53_RS15550 (WP_106473273.1, 265 aa)
  (1S,2R)-1-C-(indol-3-yl)glycerol 3-phosphate + L-serine = D-glyceraldehyde 3-phosphate + L-tryptophan + H2O
- TrpB, Tryptophan synthase beta chain (COG0133; EC 4.2.1.20): C6Y53_RS01800 (WP_106470870.1, 410 aa)
  (1S,2R)-1-C-(indol-3-yl)glycerol 3-phosphate + L-serine = D-glyceraldehyde 3-phosphate + L-tryptophan + H2O
Not found in this genome: AroGA (COG2876), AroG1 (COG0722), AroD (COG0710), AroK2 (COG1685), AroH (COG4401), TrpB2 (COG1350)

Pathway or system: Aromatic amino acid biosynthesis.
